Heme biosynthesis in Idiomarina loihiensis L2TR

Genome GCF_000008465.1 (Gammaproteobacteria); 12 of 14 orthologous groups present.

- GlnS, Glutamyl-tRNA synthetase (COG0008; EC 6.1.1.17): IL_RS07575 (WP_011234724.1, 561 aa), IL_RS09080 (WP_011235006.1, 468 aa), IL_RS11545 (WP_011235478.1, 283 aa)
  tRNA(Glu) + L-glutamate + ATP = L-glutamyl-tRNA(Glu) + AMP + diphosphate
- HemA, Glutamyl-tRNA reductase (COG0373; EC 1.2.1.70): IL_RS04705 (WP_011234177.1, 423 aa)
  (S)-4-amino-5-oxopentanoate + tRNA(Glu) + NADP(+) = L-glutamyl-tRNA(Glu) + NADPH + H(+)
- HemL, Glutamate-1-semialdehyde aminotransferase (COG0001; EC 5.4.3.8): IL_RS11515 (WP_011235472.1, 427 aa)
  (S)-4-amino-5-oxopentanoate = 5-aminolevulinate
- HemB, Delta-aminolevulinic acid dehydratase (porphobilinogen synthase) (COG0113; EC 4.2.1.24): IL_RS12145 (WP_011235591.1, 335 aa)
  2 5-aminolevulinate = porphobilinogen + 2 H2O + H(+)
- HemC, Porphobilinogen deaminase (COG0181; EC 2.5.1.61): IL_RS13100 (WP_011235782.1, 313 aa)
  4 porphobilinogen + H2O = hydroxymethylbilane + 4 NH4(+)
- HemD, Uroporphyrinogen-III synthase (COG1587; EC 4.2.1.75): IL_RS13105 (WP_016341410.1, 253 aa)
  hydroxymethylbilane = uroporphyrinogen III + H2O
- HemE, Uroporphyrinogen-III decarboxylase (COG0407; EC 4.1.1.37): IL_RS11855 (WP_011235532.1, 358 aa)
  uroporphyrinogen III + 4 H(+) = coproporphyrinogen III + 4 CO2
- HemF, Coproporphyrinogen III oxidase, oxygen-dependent (COG0408; EC 1.3.3.3): IL_RS00130 (WP_011233287.1, 304 aa)
  coproporphyrinogen III + O2 + 2 H(+) = protoporphyrinogen IX + 2 CO2 + 2 H2O
- HemN, Coproporphyrinogen III oxidase, SAM-dependent (COG0635; EC 1.3.98.3): IL_RS00960 (WP_011233453.1, 453 aa), IL_RS10180 (WP_011235208.1, 383 aa)
  coproporphyrinogen III + 2 S-adenosyl-L-methionine = protoporphyrinogen IX + 2 5'-deoxyadenosine + 2 L-methionine + 2 CO2
- FldA, Protoporphyrinogen IX dehydrogenase (menaquionone) (COG0716; EC 1.3.5.3): IL_RS05250 (WP_034820885.1, 173 aa), IL_RS07560 (WP_011234721.1, 177 aa)
  protoporphyrinogen IX + 3 a quinone = protoporphyrin IX + 3 a quinol
- HemJ, Protoporphyrinogen oxidase HemJ (COG1981; EC 1.3.99.-): IL_RS11505 (WP_011235470.1, 143 aa)
- HemH, Protoheme ferro-lyase (ferrochelatase) (COG0276; EC 4.99.1.1): IL_RS12055 (WP_011235573.1, 364 aa)
Not found in this genome: HemY (COG1232), CysG2 (COG1648)
